Pathway: Purine metabolism - Pantoea alfalfae
KEGG pathway palf00230
Organism: Pantoea alfalfae (Prokaryotes > Bacteria > Enterobacteria > Pantoea)
Genes are placed on KEGG's reference pathway by orthology. The organism may not use every step.
Class: Metabolism > Nucleotide metabolism

## De novo purine biosynthesis, PRPP + glutamine => IMP (module M00048, complete in this genome)
1) 5-Phospho-alpha-D-ribose 1-diphosphate + L-Glutamine => 5-Phosphoribosylamine. 5-Phosphoribosylamine + Diphosphate + L-Glutamate <=> L-Glutamine + 5-Phospho-alpha-D-ribose 1-diphosphate + H2O (R01072, EC 2.4.2.14). Catalysed by amidophosphoribosyltransferase: purF (K6R05_05955).
2) 5-Phosphoribosylamine => 5'-Phosphoribosylglycinamide. ATP + 5-Phosphoribosylamine + Glycine <=> ADP + Orthophosphate + 5'-Phosphoribosylglycinamide (R04144, EC 6.3.4.13). Catalysed by phosphoribosylamine---glycine ligase: purD (K6R05_17545).
3) 5'-Phosphoribosylglycinamide => 5'-Phosphoribosyl-N-formylglycinamide. 10-Formyltetrahydrofolate + 5'-Phosphoribosylglycinamide <=> Tetrahydrofolate + 5'-Phosphoribosyl-N-formylglycinamide (R04325, EC 2.1.2.2). Catalysed by phosphoribosylglycinamide formyltransferase 1: purN (K6R05_05255). Alternatively: Formate + ATP + 5'-Phosphoribosylglycinamide <=> ADP + Orthophosphate + 5'-Phosphoribosyl-N-formylglycinamide (R06974, EC 6.3.1.21). Catalysed by phosphoribosylglycinamide formyltransferase 2: purT (K6R05_08160).
4) 5'-Phosphoribosyl-N-formylglycinamide => 2-(Formamido)-N1-(5'-phosphoribosyl)acetamidine. ATP + 5'-Phosphoribosyl-N-formylglycinamide + L-Glutamine + H2O <=> ADP + Orthophosphate + 2-(Formamido)-N1-(5'-phosphoribosyl)acetamidine + L-Glutamate (R04463, EC 6.3.5.3). Catalysed by phosphoribosylformylglycinamidine synthase: purL (K6R05_05015).
5) 2-(Formamido)-N1-(5'-phosphoribosyl)acetamidine => Aminoimidazole ribotide. ATP + 2-(Formamido)-N1-(5'-phosphoribosyl)acetamidine <=> ADP + Orthophosphate + Aminoimidazole ribotide (R04208, EC 6.3.3.1). Catalysed by phosphoribosylformylglycinamidine cyclo-ligase: purM (K6R05_05260).
6) Aminoimidazole ribotide => 5-Carboxyamino-1-(5-phospho-D-ribosyl)imidazole. ATP + Aminoimidazole ribotide + HCO3- <=> ADP + Orthophosphate + 5-Carboxyamino-1-(5-phospho-D-ribosyl)imidazole (R07404, EC 6.3.4.18). Catalysed by 5-(carboxyamino)imidazole ribonucleotide synthase: purK (K6R05_14010).
7) 5-Carboxyamino-1-(5-phospho-D-ribosyl)imidazole <=> 1-(5-Phospho-D-ribosyl)-5-amino-4-imidazolecarboxylate (R07405, EC 5.4.99.18). Catalysed by 5-(carboxyamino)imidazole ribonucleotide mutase: purE (K6R05_14005).
8) 1-(5-Phospho-D-ribosyl)-5-amino-4-imidazolecarboxylate <=> 1-(5'-Phosphoribosyl)-5-amino-4-(N-succinocarboxamide)-imidazole. ATP + 1-(5-Phospho-D-ribosyl)-5-amino-4-imidazolecarboxylate + L-Aspartate <=> ADP + Orthophosphate + 1-(5'-Phosphoribosyl)-5-amino-4-(N-succinocarboxamide)-imidazole (R04591, EC 6.3.2.6). Catalysed by phosphoribosylaminoimidazole-succinocarboxamide synthase: K6R05_05355.
9) 1-(5'-Phosphoribosyl)-5-amino-4-(N-succinocarboxamide)-imidazole <=> 1-(5'-Phosphoribosyl)-5-amino-4-imidazolecarboxamide. 1-(5'-Phosphoribosyl)-5-amino-4-(N-succinocarboxamide)-imidazole <=> Fumarate + 1-(5'-Phosphoribosyl)-5-amino-4-imidazolecarboxamide (R04559, EC 4.3.2.2). Catalysed by adenylosuccinate lyase: purB (K6R05_11435).
10) 1-(5'-Phosphoribosyl)-5-amino-4-imidazolecarboxamide => 1-(5'-Phosphoribosyl)-5-formamido-4-imidazolecarboxamide. 10-Formyltetrahydrofolate + 1-(5'-Phosphoribosyl)-5-amino-4-imidazolecarboxamide <=> Tetrahydrofolate + 1-(5'-Phosphoribosyl)-5-formamido-4-imidazolecarboxamide (R04560, EC 2.1.2.3). Catalysed by phosphoribosylaminoimidazolecarboxamide formyltransferase / IMP cyclohydrolase: purH (K6R05_17540).
11) 1-(5'-Phosphoribosyl)-5-formamido-4-imidazolecarboxamide <=> IMP. IMP + H2O <=> 1-(5'-Phosphoribosyl)-5-formamido-4-imidazolecarboxamide (R01127, EC 3.5.4.10). Catalysed by phosphoribosylaminoimidazolecarboxamide formyltransferase / IMP cyclohydrolase: purH.

## Adenine ribonucleotide degradation, AMP => Urate (module M00958, complete in this genome)
1) AMP => IMP. Reaction R00181. No gene is listed for this step.
2) IMP => Inosine. IMP + H2O <=> Inosine + Orthophosphate (R01126, EC 3.1.3.5, 3.1.3.-). Catalysed by 5'-nucleotidase: K6R05_13605; 5'/3'-nucleotidase: surE (K6R05_04240); 5'-nucleotidase / UDP-sugar diphosphatase: ushA (K6R05_14080); GMP/IMP 5'-nucleotidase: yrfG (K6R05_01835).
3) From the substrate of step 1: AMP => Adenosine. AMP + H2O <=> Adenosine + Orthophosphate (R00183, EC 3.1.3.5). Catalysed by 5'-nucleotidase: K6R05_13605; 5'/3'-nucleotidase: surE; 5'-nucleotidase / UDP-sugar diphosphatase: ushA.
4) Adenosine => Inosine. Adenosine + H2O <=> Inosine + Ammonia (R01560, EC 3.5.4.4). Catalysed by adenosine deaminase: add (K6R05_10040); purine-nucleoside/S-methyl-5'-thioadenosine phosphorylase / adenosine deaminase: K6R05_02990, pgeF (K6R05_04690).
5) Inosine <=> Hypoxanthine. Inosine + Orthophosphate <=> Hypoxanthine + alpha-D-Ribose 1-phosphate (R01863, EC 2.4.2.1). Catalysed by purine-nucleoside phosphorylase: deoD (K6R05_03410); purine-nucleoside/S-methyl-5'-thioadenosine phosphorylase / adenosine deaminase: K6R05_02990, pgeF; purine/pyrimidine-nucleoside phosphorylase: ppnP (K6R05_14575).
6) Hypoxanthine => Xanthine. Hypoxanthine + NAD+ + H2O <=> Xanthine + NADH + H+ (R01768, EC 1.17.1.4). Catalysed by xanthine dehydrogenase YagR molybdenum-binding subunit: K6R05_18690; xanthine dehydrogenase YagS FAD-binding subunit: K6R05_18695; xanthine dehydrogenase small subunit: xdhA (K6R05_09435); xanthine dehydrogenase large subunit: xdhB (K6R05_09440).
7) Xanthine => Urate. Xanthine + NAD+ + H2O <=> Urate + NADH + H+ (R02103, EC 1.17.1.4). Catalysed by xanthine dehydrogenase YagR molybdenum-binding subunit: K6R05_18690; xanthine dehydrogenase YagS FAD-binding subunit: K6R05_18695; xanthine dehydrogenase small subunit: xdhA; xanthine dehydrogenase large subunit: xdhB.

## Guanine ribonucleotide biosynthesis, IMP => GDP,GTP (module M00050, complete in this genome)
1) IMP => Xanthosine 5'-phosphate. IMP + NAD+ + H2O <=> Xanthosine 5'-phosphate + NADH + H+ (R01130, EC 1.1.1.205). Catalysed by IMP dehydrogenase: guaB (K6R05_05190).
2) Xanthosine 5'-phosphate => GMP. ATP + Xanthosine 5'-phosphate + Ammonia <=> AMP + Diphosphate + GMP (R01230, EC 6.3.5.2). Catalysed by GMP synthase (glutamine-hydrolysing): guaA (K6R05_05195), K6R05_11195. Alternatively: ATP + Xanthosine 5'-phosphate + L-Glutamine + H2O <=> AMP + Diphosphate + GMP + L-Glutamate (R01231, EC 6.3.5.2). Catalysed by GMP synthase (glutamine-hydrolysing): guaA, K6R05_11195.
3) GMP <=> GDP. ATP + GMP <=> ADP + GDP (R00332, EC 2.7.4.8). Catalysed by guanylate kinase: gmk (K6R05_00515).
4) GDP <=> GTP. ATP + GDP <=> ADP + GTP (R00330, EC 2.7.4.6). Catalysed by nucleoside-diphosphate kinase: ndk (K6R05_05120).

## Adenine ribonucleotide biosynthesis, IMP => ADP,ATP (module M00049, complete in this genome)
1) IMP => N6-(1,2-Dicarboxyethyl)-AMP. GTP + IMP + L-Aspartate <=> GDP + Orthophosphate + N6-(1,2-Dicarboxyethyl)-AMP (R01135, EC 6.3.4.4). Catalysed by adenylosuccinate synthase: K6R05_02640.
2) N6-(1,2-Dicarboxyethyl)-AMP => AMP. N6-(1,2-Dicarboxyethyl)-AMP <=> Fumarate + AMP (R01083, EC 4.3.2.2). Catalysed by adenylosuccinate lyase: purB.
3) AMP <=> ADP. ATP + AMP <=> 2 ADP (R00127, EC 2.7.4.3). Catalysed by adenylate kinase: adk (K6R05_14100).
4) ADP <=> ATP. ATP + NDP <=> ADP + Nucleoside triphosphate (R00331, EC 2.7.4.6). Catalysed by nucleoside-diphosphate kinase: ndk.

## Deoxyribonucleotide biosynthesis, ADP/GDP/CDP/UDP => dATP/dGTP/dCTP/dUTP (module M00053, complete in this genome)
1) ADP => dADP. dADP + Thioredoxin disulfide + H2O <=> Thioredoxin + ADP (R02017, EC 1.17.4.1). Catalysed by ribonucleoside-diphosphate reductase alpha chain: nrdE (K6R05_04780), nrdA (K6R05_06155); ribonucleoside-diphosphate reductase beta chain: nrdF (K6R05_04775), nrdB (K6R05_06150).
2) dADP <=> dATP. ATP + dADP <=> ADP + dATP (R01137, EC 2.7.4.6). Catalysed by nucleoside-diphosphate kinase: ndk.
3) New starting compound: GDP => dGDP. dGDP + Thioredoxin disulfide + H2O <=> GDP + Thioredoxin (R02019, EC 1.17.4.1). Catalysed by ribonucleoside-diphosphate reductase alpha chain: nrdE, nrdA; ribonucleoside-diphosphate reductase beta chain: nrdF, nrdB.
4) dGDP <=> dGTP. ATP + dGDP <=> ADP + dGTP (R01857, EC 2.7.4.6). Catalysed by nucleoside-diphosphate kinase: ndk.
5) New starting compound: CDP => dCDP. dCDP + Thioredoxin disulfide + H2O <=> Thioredoxin + CDP (R02024, EC 1.17.4.1). Catalysed by ribonucleoside-diphosphate reductase alpha chain: nrdE, nrdA; ribonucleoside-diphosphate reductase beta chain: nrdF, nrdB.
6) dCDP => dCTP. ATP + dCDP <=> ADP + dCTP (R02326, EC 2.7.4.6). Catalysed by nucleoside-diphosphate kinase: ndk.
7) New starting compound: UDP => dUDP. dUDP + Thioredoxin disulfide + H2O <=> Thioredoxin + UDP (R02018, EC 1.17.4.1). Catalysed by ribonucleoside-diphosphate reductase alpha chain: nrdE, nrdA; ribonucleoside-diphosphate reductase beta chain: nrdF, nrdB.
8) dUDP => dUTP. ATP + dUDP <=> ADP + dUTP (R02331, EC 2.7.4.6). Catalysed by nucleoside-diphosphate kinase: ndk.

## Guanine ribonucleotide degradation, GMP => Urate (module M00959, complete in this genome)
1) GMP => Guanosine. GMP + H2O <=> Guanosine + Orthophosphate (R01227, EC 3.1.3.5, 3.1.3.-). Catalysed by 5'-nucleotidase: K6R05_13605; 5'/3'-nucleotidase: surE; 5'-nucleotidase / UDP-sugar diphosphatase: ushA; GMP/IMP 5'-nucleotidase: yrfG.
2) Guanosine <=> Guanine. Guanosine + Orthophosphate <=> Guanine + alpha-D-Ribose 1-phosphate (R02147, EC 2.4.2.1). Catalysed by purine-nucleoside phosphorylase: deoD; purine-nucleoside/S-methyl-5'-thioadenosine phosphorylase / adenosine deaminase: K6R05_02990, pgeF; purine/pyrimidine-nucleoside phosphorylase: ppnP.
3) Guanine => Xanthine. Guanine + H2O <=> Xanthine + Ammonia (R01676, EC 3.5.4.3). Catalysed by guanine deaminase: guaD (K6R05_09430).
4) Xanthine => Urate. Reaction R02103 (K6R05_18690, K6R05_18695, xdhA, xdhB), as in step 7 of module M00958.

## Purine degradation, xanthine => urea (module M00546, partly present)
1) Xanthine => Urate. Reaction R02103 (K6R05_18690, K6R05_18695, xdhA, xdhB), as in step 7 of module M00958.
2) Urate => 5-Hydroxyisourate. Urate + NADH + H+ + Oxygen <=> 5-Hydroxyisourate + NAD+ + H2O (R09514, EC 1.14.13.113). Catalysed by FAD-dependent urate hydroxylase: hpxO (K6R05_09455).
3) 5-Hydroxyisourate => 5-Hydroxy-2-oxo-4-ureido-2,5-dihydro-1H-imidazole-5-carboxylate. 5-Hydroxyisourate + H2O <=> 5-Hydroxy-2-oxo-4-ureido-2,5-dihydro-1H-imidazole-5-carboxylate (R06601, EC 3.5.2.17). Catalysed by 5-hydroxyisourate hydrolase: uraH (K6R05_09625), uraH (K6R05_14870).
4) 5-Hydroxy-2-oxo-4-ureido-2,5-dihydro-1H-imidazole-5-carboxylate => (S)-Allantoin. 5-Hydroxy-2-oxo-4-ureido-2,5-dihydro-1H-imidazole-5-carboxylate <=> (S)-Allantoin + CO2 (R06604, EC 4.1.1.97). Catalysed by 2-oxo-4-hydroxy-4-carboxy-5-ureidoimidazoline decarboxylase: uraD (K6R05_14875).
5) (S)-Allantoin <=> Allantoate. (S)-Allantoin + H2O <=> Allantoate (R02425, EC 3.5.2.5). Catalysed by allantoinase: puuE (K6R05_14935).
6) Allantoate <=> Urea. Reaction R02422. No gene is listed for this step.

## Further reactions
- D-Ribose 5-phosphate => 5-Phospho-alpha-D-ribose 1-diphosphate. ATP + D-Ribose 5-phosphate <=> AMP + 5-Phospho-alpha-D-ribose 1-diphosphate (R01049, EC 2.7.6.1). Catalysed by ribose-phosphate pyrophosphokinase: prs (K6R05_10950).
- 1-(5'-Phosphoribosyl)-5-amino-4-imidazolecarboxamide <=> 5-Amino-4-imidazolecarboxyamide. 1-(5'-Phosphoribosyl)-5-amino-4-imidazolecarboxamide + Diphosphate <=> 5-Amino-4-imidazolecarboxyamide + 5-Phospho-alpha-D-ribose 1-diphosphate (R04378, EC 2.4.2.7). Catalysed by adenine phosphoribosyltransferase: apt (K6R05_14135).
- AMP => Adenine. AMP + H2O <=> Adenine + D-Ribose 5-phosphate (R00182, EC 3.2.2.4). Catalysed by AMP nucleosidase: K6R05_07425; pyrimidine/purine-5'-nucleotide nucleosidase: ppnN (K6R05_04065).
- Hypoxanthine => IMP. IMP + Diphosphate <=> Hypoxanthine + 5-Phospho-alpha-D-ribose 1-diphosphate (R01132, EC 2.4.2.8). Catalysed by hypoxanthine phosphoribosyltransferase: hpt (K6R05_15330).
- Adenine <=> Deoxyadenosine. Deoxyadenosine + Orthophosphate <=> Adenine + 2-Deoxy-D-ribose 1-phosphate (R02557, EC 2.4.2.1). Catalysed by purine-nucleoside phosphorylase: deoD.
- dAMP <=> dADP. ATP + dAMP <=> ADP + dADP (R01547, EC 2.7.4.3). Catalysed by adenylate kinase: adk.
- dAMP <=> Deoxyadenosine. dAMP + H2O <=> Deoxyadenosine + Orthophosphate (R02088, EC 3.1.3.5, 3.1.3.89). Catalysed by 5'-nucleotidase: K6R05_13605; 5'/3'-nucleotidase: surE; 5'-deoxynucleotidase: yfbR (K6R05_06045); 5'-nucleotidase / UDP-sugar diphosphatase: ushA.
- Deoxyadenosine => Deoxyinosine. Deoxyadenosine + H2O <=> Deoxyinosine + Ammonia (R02556, EC 3.5.4.4). Catalysed by adenosine deaminase: add.
- Deoxyinosine <=> Hypoxanthine. Deoxyinosine + Orthophosphate <=> Hypoxanthine + 2-Deoxy-D-ribose 1-phosphate (R02748, EC 2.4.2.1). Catalysed by purine-nucleoside phosphorylase: deoD.
- AMP <=> Adenine. AMP + Diphosphate <=> Adenine + 5-Phospho-alpha-D-ribose 1-diphosphate (R00190, EC 2.4.2.7). Catalysed by adenine phosphoribosyltransferase: apt.
- Inosine <=> IMP. ATP + Inosine <=> ADP + IMP (R01131, EC 2.7.1.73). Catalysed by inosine kinase: K6R05_14090.
- Adenosine <=> Adenine. Adenosine + Orthophosphate <=> Adenine + alpha-D-Ribose 1-phosphate (R01561, EC 2.4.2.1). Catalysed by purine-nucleoside phosphorylase: deoD; purine-nucleoside/S-methyl-5'-thioadenosine phosphorylase / adenosine deaminase: K6R05_02990, pgeF; purine/pyrimidine-nucleoside phosphorylase: ppnP.
- Xanthine => Xanthosine 5'-phosphate. Xanthosine 5'-phosphate + Diphosphate <=> Xanthine + 5-Phospho-alpha-D-ribose 1-diphosphate (R02142, EC 2.4.2.22, 2.4.2.8). Catalysed by hypoxanthine phosphoribosyltransferase: hpt; xanthine phosphoribosyltransferase: gpt (K6R05_14785).
- Xanthosine 5'-phosphate => Xanthosine. Xanthosine 5'-phosphate + H2O <=> Xanthosine + Orthophosphate (R02719, EC 3.1.3.5). Catalysed by 5'-nucleotidase: K6R05_13605; 5'/3'-nucleotidase: surE; 5'-nucleotidase / UDP-sugar diphosphatase: ushA.
- Xanthosine <=> Xanthine. Xanthosine + Orthophosphate <=> Xanthine + alpha-D-Ribose 1-phosphate (R02297, EC 2.4.2.1). Catalysed by purine-nucleoside phosphorylase: deoD; purine/pyrimidine-nucleoside phosphorylase: ppnP.
- (S)-Allantoin <=> (R)(-)-Allantoin (R03925, EC 5.1.99.3). Catalysed by allantoin racemase: hpxA (K6R05_14940).
- Allantoate => (S)-Ureidoglycine. Allantoate + H2O <=> (S)-Ureidoglycine + Ammonia + CO2 (R02423, EC 3.5.3.9). Catalysed by allantoate deiminase: hpxK (K6R05_14880).
- Oxalureate => Oxamate + Carbamoyl phosphate. Carbamoyl phosphate + Oxamate <=> Orthophosphate + Oxalureate (R02937, EC 2.1.3.5). Catalysed by oxamate carbamoyltransferase: K6R05_14925.
- Oxamate => Oxalate + Ammonia. Oxamate + H2O <=> Oxalate + Ammonia (R11617, EC 3.5.1.126). Catalysed by oxamate amidohydrolase: K6R05_14915.
- (S)-Ureidoglycine => Glycine + Oxalureate. (S)-Ureidoglycine + Glyoxylate <=> Glycine + Oxalureate (R10908, EC 2.6.1.112). Catalysed by (S)-ureidoglycine---glyoxylate transaminase: K6R05_14885.
- P1,P4-Bis(5'-adenosyl)tetraphosphate => ADP. P1,P4-Bis(5'-adenosyl)tetraphosphate + H2O <=> 2 ADP (R00125, EC 3.6.1.41). Catalysed by bis(5'-nucleosyl)-tetraphosphatase (symmetrical): apaH (K6R05_15735).
- ATP => AMP. ATP + H2O <=> AMP + Diphosphate (R00087, EC 3.6.1.9). Catalysed by nucleoside triphosphate diphosphatase: mazG (K6R05_04145).
- ATP => 3',5'-Cyclic AMP. ATP <=> 3',5'-Cyclic AMP + Diphosphate (R00089, EC 4.6.1.1). Catalysed by adenylate cyclase, class 1: K6R05_17920.
- 3',5'-Cyclic AMP => AMP. 3',5'-Cyclic AMP + H2O <=> AMP (R00191, EC 3.1.4.53). Catalysed by 3',5'-cyclic-AMP phosphodiesterase: cpdA (K6R05_03180), K6R05_05325.
- ATP => dATP. ATP + Formate <=> dATP + CO2 + H2O (R11634, EC 1.1.98.6). Catalysed by ribonucleoside-triphosphate reductase (formate): nrdD (K6R05_16455).
- GMP => IMP. IMP + Ammonia + NADP+ <=> GMP + NADPH + H+ (R01134, EC 1.7.1.7). Catalysed by GMP reductase: K6R05_15505.
- GMP <=> Guanosine. ATP + Guanosine <=> ADP + GMP (R01228, EC 2.7.1.73). Catalysed by inosine kinase: K6R05_14090.
- Guanine => GMP. GMP + Diphosphate <=> Guanine + 5-Phospho-alpha-D-ribose 1-diphosphate (R01229, EC 2.4.2.22, 2.4.2.8). Catalysed by hypoxanthine phosphoribosyltransferase: hpt; xanthine phosphoribosyltransferase: gpt.
- dGTP => dGMP. dGTP + H2O <=> dGMP + Diphosphate (R01855, EC 3.6.1.-). Catalysed by XTP/dITP diphosphohydrolase: K6R05_03580, K6R05_20780.
- dGMP <=> Deoxyguanosine. dGMP + H2O <=> Deoxyguanosine + Orthophosphate (R01968, EC 3.1.3.5, 3.1.3.89). Catalysed by 5'-nucleotidase: K6R05_13605; 5'/3'-nucleotidase: surE; 5'-deoxynucleotidase: yfbR; 5'-nucleotidase / UDP-sugar diphosphatase: ushA.
- dGMP <=> dGDP. ATP + dGMP <=> ADP + dGDP (R02090, EC 2.7.4.8). Catalysed by guanylate kinase: gmk.
- N6-Succino-2-amino-2'-deoxyadenylate => dZMP. N6-Succino-2-amino-2'-deoxyadenylate <=> dZMP + Fumarate (R12851, EC 4.3.2.2). Catalysed by adenylosuccinate lyase: purB.
- dZMP => dZDP. dZMP + ATP <=> dZDP + ADP (R12852, EC 2.7.4.8). Catalysed by guanylate kinase: gmk.
- dZDP => dZTP. dZDP + ATP <=> dZTP + ADP (R12853, EC 2.7.4.6). Catalysed by nucleoside-diphosphate kinase: ndk.
- Deoxyguanosine <=> Guanine. Deoxyguanosine + Orthophosphate <=> Guanine + 2-Deoxy-D-ribose 1-phosphate (R01969, EC 2.4.2.1). Catalysed by purine-nucleoside phosphorylase: deoD.
- dGTP => Deoxyguanosine. dGTP + H2O <=> Deoxyguanosine + Triphosphate (R01856, EC 3.1.5.1). Catalysed by dGTPase: dgt (K6R05_15210).
- GTP => GMP. GTP + H2O <=> GMP + Diphosphate (R00426, EC 3.6.1.9). Catalysed by nucleoside triphosphate diphosphatase: mazG.
- GTP => Guanosine 3'-diphosphate 5'-triphosphate. ATP + GTP <=> AMP + Guanosine 3'-diphosphate 5'-triphosphate (R00429, EC 2.7.6.5). Catalysed by GTP pyrophosphokinase: relA (K6R05_04140); GTP diphosphokinase / guanosine-3',5'-bis(diphosphate) 3'-diphosphatase: spoT (K6R05_00505).
- Guanosine 3'-diphosphate 5'-triphosphate <=> Guanosine 3',5'-bis(diphosphate). Guanosine 3'-diphosphate 5'-triphosphate + H2O <=> Guanosine 3',5'-bis(diphosphate) + Orthophosphate (R03409, EC 3.6.1.11, 3.6.1.40). Catalysed by exopolyphosphatase / guanosine-5'-triphosphate,3'-diphosphate pyrophosphatase: ppx (K6R05_05230), K6R05_11335, gppA (K6R05_18045).
- Guanosine 3',5'-bis(diphosphate) <=> GDP. Guanosine 3',5'-bis(diphosphate) + H2O <=> GDP + Diphosphate (R00336, EC 3.1.7.2). Catalysed by GTP diphosphokinase / guanosine-3',5'-bis(diphosphate) 3'-diphosphatase: spoT.
- GTP => 3',5'-Cyclic GMP. GTP <=> 3',5'-Cyclic GMP + Diphosphate (R00434, EC 4.6.1.1). Catalysed by adenylate cyclase, class 1: K6R05_17920.
- GTP => dGTP. GTP + Formate <=> dGTP + CO2 + H2O (R11633, EC 1.1.98.6). Catalysed by ribonucleoside-triphosphate reductase (formate): nrdD.
- ITP => IDP. ITP + H2O <=> IDP + Orthophosphate (R00719, EC 3.6.1.73). Catalysed by inosine/xanthosine triphosphatase: yjjX (K6R05_15890).
- IDP <=> ITP. ATP + IDP <=> ADP + ITP (R00722, EC 2.7.4.6). Catalysed by nucleoside-diphosphate kinase: ndk.
- ITP => IMP. ITP + H2O <=> IMP + Diphosphate (R00720, EC 3.6.1.66). Catalysed by XTP/dITP diphosphohydrolase: K6R05_03580, K6R05_20780; nucleoside triphosphate diphosphatase: mazG.
- ADP-ribose => D-Ribose 5-phosphate. ADP-ribose + H2O <=> AMP + D-Ribose 5-phosphate (R01054, EC 3.6.1.13, 3.6.1.-). Catalysed by ADP-ribose diphosphatase: nudF (K6R05_03170); ADP compounds hydrolase: nudE (K6R05_01845).
- alpha-D-Ribose 1-phosphate <=> D-Ribose 5-phosphate (R01057, EC 5.4.2.2, 5.4.2.7). Catalysed by phosphoglucomutase: pgm (K6R05_13545); phosphopentomutase: deoB (K6R05_03405).
- XTP => Xanthosine 5'-phosphate. XTP + H2O <=> Xanthosine 5'-phosphate + Diphosphate (R02720, EC 3.6.1.66). Catalysed by XTP/dITP diphosphohydrolase: K6R05_03580, K6R05_20780.
- dIDP <=> dITP. ATP + dIDP <=> ADP + dITP (R03530, EC 2.7.4.6). Catalysed by nucleoside-diphosphate kinase: ndk.
- dITP => 2'-Deoxyinosine 5'-phosphate. dITP + H2O <=> 2'-Deoxyinosine 5'-phosphate + Diphosphate (R03531, EC 3.6.1.66). Catalysed by XTP/dITP diphosphohydrolase: K6R05_03580, K6R05_20780.
- 2',3'-Cyclic AMP => 3'-AMP. 2',3'-Cyclic AMP + H2O <=> 3'-AMP (R03537, EC 3.1.4.16). Catalysed by 2',3'-cyclic-nucleotide 2'-phosphodiesterase / 3'-nucleotidase: K6R05_02715.
- 3'-AMP => Adenosine. 3'-AMP + H2O <=> Adenosine + Orthophosphate (R01562, EC 3.1.3.6). Catalysed by 2',3'-cyclic-nucleotide 2'-phosphodiesterase / 3'-nucleotidase: K6R05_02715; 5'/3'-nucleotidase: surE.
- 2',3'-Cyclic GMP => Guanosine 3'-phosphate. 2',3'-Cyclic GMP + H2O <=> Guanosine 3'-phosphate (R05135, EC 3.1.4.16). Catalysed by 2',3'-cyclic-nucleotide 2'-phosphodiesterase / 3'-nucleotidase: K6R05_02715.
- Guanosine 3'-phosphate => Guanosine. Guanosine 3'-phosphate + H2O <=> Guanosine + Orthophosphate (R02148, EC 3.1.3.6). Catalysed by 2',3'-cyclic-nucleotide 2'-phosphodiesterase / 3'-nucleotidase: K6R05_02715; 5'/3'-nucleotidase: surE.
- Sulfate => Adenylyl sulfate. ATP + Sulfate <=> Diphosphate + Adenylyl sulfate (R00529, EC 2.7.7.4). Catalysed by sulfate adenylyltransferase subunit 1: cysN (K6R05_04205); sulfate adenylyltransferase subunit 2: cysD (K6R05_04200).
- Adenylyl sulfate => 3'-Phosphoadenylyl sulfate. ATP + Adenylyl sulfate <=> ADP + 3'-Phosphoadenylyl sulfate (R00509, EC 2.7.1.25). Catalysed by adenylylsulfate kinase: cysC (K6R05_04210).

## Modules complete in this genome
- De novo purine biosynthesis, PRPP + glutamine => IMP (M00048)
- Adenine ribonucleotide biosynthesis, IMP => ADP,ATP (M00049)
- Guanine ribonucleotide biosynthesis, IMP => GDP,GTP (M00050)
- Deoxyribonucleotide biosynthesis, ADP/GDP/CDP/UDP => dATP/dGTP/dCTP/dUTP (M00053)
- PRPP biosynthesis, ribose-5P => PRPP (M00005)
- Guanine ribonucleotide degradation, GMP => Urate (M00959)
- Adenine ribonucleotide degradation, AMP => Urate (M00958)
